# Protein homeostasis > ubiquitin-proteasome system > ubiquitin-fold protein conjugation > Cullin-based ubiquitylation complexes > SKP1-CUL1-FBX (SCF) E3 ubiquitin ligase complexes > F-BOX substrate adaptor activities

Organism: Sequoiadendron giganteum
Source: MapMan bin assignment (PLAZA 5.0)

Protein homeostasis > ubiquitin-proteasome system > ubiquitin-fold protein conjugation > Cullin-based ubiquitylation complexes > SKP1-CUL1-FBX (SCF) E3 ubiquitin ligase complexes > F-BOX substrate adaptor activities > substrate adaptor (UFO) (1):
SEGI_07480

Protein homeostasis > ubiquitin-proteasome system > ubiquitin-fold protein conjugation > Cullin-based ubiquitylation complexes > SKP1-CUL1-FBX (SCF) E3 ubiquitin ligase complexes > F-BOX substrate adaptor activities > substrate adaptor (EDL) (3):
SEGI_28388, SEGI_32380, SEGI_33966

Protein homeostasis > ubiquitin-proteasome system > ubiquitin-fold protein conjugation > Cullin-based ubiquitylation complexes > SKP1-CUL1-FBX (SCF) E3 ubiquitin ligase complexes > F-BOX substrate adaptor activities > substrate adaptor (FBX) (47):
SEGI_03011, SEGI_34774, SEGI_41336, SEGI_39785, SEGI_09375, SEGI_24231, SEGI_38379, SEGI_02103, SEGI_39983, SEGI_41615, SEGI_38657, SEGI_08982, SEGI_09240, SEGI_03578, SEGI_39032, SEGI_04185, SEGI_23955, SEGI_33193, SEGI_36644, SEGI_03921, SEGI_11958, SEGI_09649, SEGI_27610, SEGI_14723, SEGI_02906,
SEGI_39800, SEGI_29061, SEGI_00865, SEGI_13233, SEGI_03445, SEGI_21453, SEGI_24003, SEGI_10636, SEGI_02706, SEGI_05713, SEGI_36088, SEGI_28535, SEGI_11242, SEGI_39374, SEGI_09933, SEGI_36055, SEGI_35494, SEGI_38549, SEGI_41103, SEGI_25159, SEGI_18297, SEGI_07697

Protein homeostasis > ubiquitin-proteasome system > ubiquitin-fold protein conjugation > Cullin-based ubiquitylation complexes > SKP1-CUL1-FBX (SCF) E3 ubiquitin ligase complexes > F-BOX substrate adaptor activities > substrate adaptor (RAE-like) (6):
SEGI_02648, SEGI_04485, SEGI_29687, SEGI_09521, SEGI_26861, SEGI_38001

Identifier: 19.2.2.8.1.4
Parent bin: Protein homeostasis > ubiquitin-proteasome system > ubiquitin-fold protein conjugation > Cullin-based ubiquitylation complexes > SKP1-CUL1-FBX (SCF) E3 ubiquitin ligase complexes
Child terms with annotated genes: Protein homeostasis > ubiquitin-proteasome system > ubiquitin-fold protein conjugation > Cullin-based ubiquitylation complexes > SKP1-CUL1-FBX (SCF) E3 ubiquitin ligase complexes > F-BOX substrate adaptor activities > substrate adaptor (UFO) (1); Protein homeostasis > ubiquitin-proteasome system > ubiquitin-fold protein conjugation > Cullin-based ubiquitylation complexes > SKP1-CUL1-FBX (SCF) E3 ubiquitin ligase complexes > F-BOX substrate adaptor activities > substrate adaptor (EDL) (3); Protein homeostasis > ubiquitin-proteasome system > ubiquitin-fold protein conjugation > Cullin-based ubiquitylation complexes > SKP1-CUL1-FBX (SCF) E3 ubiquitin ligase complexes > F-BOX substrate adaptor activities > substrate adaptor (FBX) (47); Protein homeostasis > ubiquitin-proteasome system > ubiquitin-fold protein conjugation > Cullin-based ubiquitylation complexes > SKP1-CUL1-FBX (SCF) E3 ubiquitin ligase complexes > F-BOX substrate adaptor activities > substrate adaptor (RAE-like) (6)
